Asparagine biosynthesis in Clostridium saccharolyticum WM1

Genome GCF_000144625.1 (Clostridia); 2 of 2 orthologous groups present.

- AsnA, Asparagine synthetase A (COG2502; EC 6.3.1.1): CLOSA_RS01800 (WP_013271079.1, 335 aa)
  L-aspartate + NH4(+) + ATP = L-asparagine + AMP + diphosphate + H(+)
- AsnB, Asparagine synthetase B (glutamine-hydrolyzing) (COG0367; EC 6.3.5.4): CLOSA_RS06900 (WP_013272049.1, 616 aa)
  L-aspartate + L-glutamine + ATP + H2O = L-asparagine + L-glutamate + AMP + diphosphate + H(+)
